Organism: Bacteroides fluxus YIT 12057
Category: Metabolite Pathway / Metabolic
Propagated by homology from SMP0002070

Description:
The enzymes involved in the decarboxylation of succinate to propionate are encoded in the Escherichia coli operon. A CoA transferase reaction is catalyzed by YgfH with succinyl CoA and propionyl CoA donating and succinate and propionate accepting. Sbm, sleeping beauty mutase or methylmalonyl-CoA mutase, is an apoenzyme that is activated by binding of adenosylcobalamin. Sbm catalyzes the methylmalonyl CoA mutase reaction. The metabolic function if this pathway is still unknown.

Compounds and other labels in the diagram:
Adenosylcobalamin; Carbon dioxide; Hydrogen Ion; Propionic acid; Propionyl-CoA; R-Methylmalonyl-CoA; Succinic acid; Succinyl-CoA

Reactions among these elements:
1. Succinyl-CoA <=> R-Methylmalonyl-CoA; catalyst: methylmalonyl-CoA mutase

Pathway: Conversion of Succinate to Propanoate (SMP0331376, PW337073)